# RNA processing > RNA modification > pseudouridylation > tRNA pseudouridine synthase (TruB)

Organism: Solanum lycopersicum
Source: MapMan bin assignment (PLAZA 5.0)

Genes assigned to this bin (1):
- LOC101259995 (uncharacterized LOC101259995)

Identifier: 16.5.3.2
Parent bin: RNA processing > RNA modification > pseudouridylation
